Lipid A biosynthesis in Acidothermus cellulolyticus 11B ATCC 43068

Genome GCF_000015025.1 (Actinomycetota); 2 of 9 orthologous groups present.

- LpxA, Acyl-[acyl carrier protein]--UDP-N-acetylglucosamine O-acyltransferase (COG1043; EC 2.3.1.129): ACEL_RS09995 (WP_011720770.1, 227 aa)
  a (3R)-hydroxyacyl-[ACP] + UDP-N-acetyl-alpha-D-glucosamine = a UDP-3-O-[(3R)-3-hydroxyacyl]-N-acetyl-alpha-D-glucosamine + holo-[ACP]
- LpxP, Palmitoleoyl-ACP: Kdo2-lipid-IV acyltransferase (COG1560; EC 2.3.1.242): ACEL_RS06960 (WP_011720189.1, 328 aa)
  (9Z)-hexadecenoyl-[ACP] + alpha-Kdo-(2->4)-alpha-Kdo-(2->6)-lipid IVA (E. coli) = (9Z)-hexadecenoyl-(Kdo)2-lipid IVA (E. coli) + holo-[ACP]
Not found in this genome: LpxC (COG0774), LpxD (COG1044), LpxB (COG0763), LpxK (COG1663), KdsA (COG2877), KdsB (COG1212), KdtA (COG1519)
